Organism: Methylomusa anaerophila MMFC1, genome GCF_003966895.1 (Negativicutes); 2 of 3 orthologous groups of one pathway present.

- ThrB, Homoserine kinase (COG0083; EC 2.7.1.39): MAMMFC1_RS18200 (WP_126309869.1, 309 aa)
  L-homoserine + ATP = O-phospho-L-homoserine + ADP + H(+)
- ThrC, Threonine synthase (COG0498; EC 4.2.3.1): MAMMFC1_RS16295 (WP_126309552.1, 502 aa)
  O-phospho-L-homoserine + H2O = L-threonine + phosphate
Not found in this genome: SrkA (COG2334)

Pathway or system: Threonine biosynthesis.
